Streptomycin biosynthesis - Providencia stuartii MRSN 2154
KEGG pathway psi00521
Organism: Providencia stuartii MRSN 2154 (Prokaryotes > Bacteria > Enterobacteria > Providencia)
Genes are placed on KEGG's reference pathway by orthology. The organism may not use every step.
Class: Metabolism > Biosynthesis of other secondary metabolites

Streptomycin is an aminocyclitol-aminoglycoside antibiotic produced by Streptomyces griseus. Streptomycin consists of aminocyclitol (streptidine), 6-deoxyhexose (streptose), and N-methyl-L-glucosamine moieties, which are formed by independent biosynthetic pathways. All of the moieties are derived from D-glucose. The streptidine moiety is synthesized via myo-inositol, which is then oxidized at C-1 and transaminated to give scyllo-inosamine. After phosphorylation, the compound is transamidinated by arginine. The same procedure is repeated at the C-3 position. The streptose moiety is made from D-glucose via a dTDP-glucose pathway. The exact biosynthetic route for the N-methyl-L-glucosamine moiety is unknown, though the biosynthetic gene cluster have been proposed.

dTDP-L-Rha biosynthesis, Glc-1P => dTDP-L-Rha (module M00793, partly present):
1) D-Glucose 1-phosphate => dTDP-glucose. dTTP + D-Glucose 1-phosphate <=> Diphosphate + dTDP-glucose (R02328, EC 2.7.7.24). Catalysed by glucose-1-phosphate thymidylyltransferase: S70_11665.
2) dTDP-glucose => dTDP-4-oxo-6-deoxy-D-glucose. dTDP-glucose <=> dTDP-4-oxo-6-deoxy-D-glucose + H2O (R06513, EC 4.2.1.46). Catalysed by dTDP-glucose 4,6-dehydratase: S70_11660.
3) dTDP-4-oxo-6-deoxy-D-glucose => dTDP-4-dehydro-beta-L-rhamnose. Reaction R06514. No gene is listed for this step.
4) dTDP-4-dehydro-beta-L-rhamnose => dTDP-L-rhamnose. Reaction R02777. No gene is listed for this step.

Further reactions:
D-Glucose 1-phosphate <=> D-Glucose 6-phosphate (R08639, EC 5.4.2.2). Catalysed by phosphoglucomutase: S70_17105.
1D-myo-Inositol 3-phosphate => myo-Inositol. 1D-myo-Inositol 3-phosphate + H2O <=> myo-Inositol + Orthophosphate (R01187, EC 3.1.3.25). Catalysed by myo-inositol-1(or 4)-monophosphatase: S70_03030, S70_09720.
myo-Inositol => 2,4,6/3,5-Pentahydroxycyclohexanone. myo-Inositol + NAD+ <=> 2,4,6/3,5-Pentahydroxycyclohexanone + NADH + H+ (R01183, EC 1.1.1.18). Catalysed by myo-inositol 2-dehydrogenase / D-chiro-inositol 1-dehydrogenase: S70_04170.
